A KEGG organism pathway
Organism: Devosia ginsengisoli (Prokaryotes > Bacteria > Alphaproteobacteria > Devosia)
Genes are placed on KEGG's reference pathway by orthology. The organism may not use every step.

Reactions
D-Mannose 1-phosphate => GDP-mannose. GTP + D-Mannose 1-phosphate <=> Diphosphate + GDP-mannose (R00885, EC 2.7.7.13). Catalysed by mannose-1-phosphate guanylyltransferase: FPZ08_07380.
D-Fructose => D-Fructose 6-phosphate. ATP + D-Fructose <=> ADP + D-Fructose 6-phosphate (R00760, EC 2.7.1.4). Catalysed by fructokinase: FPZ08_12770.
D-Fructose 1,6-bisphosphate => D-Fructose 6-phosphate. D-Fructose 1,6-bisphosphate + H2O <=> D-Fructose 6-phosphate + Orthophosphate (R00762, EC 3.1.3.11). Catalysed by fructose-1,6-bisphosphatase I: FPZ08_02485; fructose-1,6-bisphosphatase II / sedoheptulose-1,7-bisphosphatase: glpX (FPZ08_04155).
D-Fructose 1,6-bisphosphate <=> D-Glyceraldehyde 3-phosphate. D-Fructose 1,6-bisphosphate <=> Glycerone phosphate + D-Glyceraldehyde 3-phosphate (R01068, EC 4.1.2.13). Catalysed by fructose-bisphosphate aldolase, class I: FPZ08_11960.
D-Glyceraldehyde 3-phosphate <=> Glycerone phosphate (R01015, EC 5.3.1.1). Catalysed by triosephosphate isomerase (TIM): FPZ08_05210.
D-Fructose 1-phosphate <=> Glycerone phosphate + D-Glyceraldehyde (R02568, EC 4.1.2.13). Catalysed by fructose-bisphosphate aldolase, class I: FPZ08_11960.
D-Mannose => D-Mannose 6-phosphate. Protein N(pi)-phospho-L-histidine + D-Mannose <=> Protein histidine + D-Mannose 6-phosphate (R02630, EC 2.7.1.191). Catalysed by mannose PTS system EIIA component: FPZ08_18380.
L-Rhamnose <=> L-Rhamnulose (R02437, EC 5.3.1.14). Catalysed by L-rhamnose isomerase / sugar isomerase: rhaI (FPZ08_01715).
2-Dehydro-3-deoxy-L-rhamnonate => 2,4-Diketo-3-deoxy-L-fuconate. 2-Dehydro-3-deoxy-L-rhamnonate + NAD+ <=> 2,4-Diketo-3-deoxy-L-fuconate + NADH + H+ (R11339, EC 1.1.1.401). Catalysed by 2-dehydro-3-deoxy-L-rhamnonate dehydrogenase (NAD+): FPZ08_14720, FPZ08_18035.
2,4-Diketo-3-deoxy-L-fuconate => (S)-Lactate. 2,4-Diketo-3-deoxy-L-fuconate + H2O <=> (S)-Lactate + Pyruvate (R10691, EC 3.7.1.26). Catalysed by 2,4-didehydro-3-deoxy-L-rhamnonate hydrolase: FPZ08_12855.
alpha-D-Glucose <=> D-Fructose (R00878, EC 5.3.1.5). Catalysed by xylose isomerase: FPZ08_12210, xylA (FPZ08_16685).
L-Fucose => L-Fucono-1,5-lactone. L-Fucose + NAD+ <=> L-Fucono-1,5-lactone + NADH + H+ (R08926, EC 1.1.1.122). Catalysed by D-threo-aldose 1-dehydrogenase: FPZ08_08385, FPZ08_11665.
L-Fucono-1,5-lactone => L-Fuconate. L-Fucono-1,5-lactone + H2O <=> L-Fuconate (R10689, EC 3.1.1.120). Catalysed by L-fucono-1,5-lactonase: FPZ08_11650.
L-Fuconate => 2-Dehydro-3-deoxy-L-fuconate. L-Fuconate <=> 2-Dehydro-3-deoxy-L-fuconate + H2O (R03688, EC 4.2.1.68). Catalysed by L-fuconate dehydratase: FPZ08_21135.
2-Dehydro-3-deoxy-L-fuconate => 2,4-Diketo-3-deoxy-L-fuconate. 2-Dehydro-3-deoxy-L-fuconate + NAD+ <=> 2,4-Diketo-3-deoxy-L-fuconate + NADH + H+ (R10690, EC 1.1.1.434). Catalysed by 2-dehydro-3-deoxy-L-fuconate 4-dehydrogenase: FPZ08_21125.
alpha-L-Fucopyranose <=> beta-L-Fucopyranose (R10764, EC 5.1.3.29). Catalysed by L-fucose mutarotase: FPZ08_12850.
Mannitol <=> D-Fructose. Mannitol + NAD+ <=> D-Fructose + NADH + H+ (R00868, EC 1.1.1.67). Catalysed by mannitol 2-dehydrogenase: FPZ08_10750.

The pathway described above: Fructose and mannose metabolism - Devosia ginsengisoli
KEGG pathway dea00051
Class: Metabolism > Carbohydrate metabolism
